Cytoskeleton organisation > microtubular network > microtubule Tubulin heterodimer formation > gamma-Tubulin Ring Complex (gamma-TuRC) > regulatory component GCP-WD/NEDD1
Populus trichocarpa, MapMan bin assignment (PLAZA 5.0)

Identifier: 20.1.2.1.7
Parent bin: Cytoskeleton organisation > microtubular network > microtubule Tubulin heterodimer formation > gamma-Tubulin Ring Complex (gamma-TuRC)

Genes assigned to this bin (2):
- LOC7490367 (protein NEDD1)
- LOC7494462 (protein NEDD1)
